Menaquinone biosynthesis in Oryzomicrobium terrae TPP412

Genome GCF_008274805.1 (Betaproteobacteria); 4 of 12 orthologous groups present.

- MenH, 2-succinyl-6-hydroxy-2,4-cyclohexadiene-1-carboxylate synthase (COG0596; EC 4.2.99.20): OTERR_RS03360 (WP_149424860.1, 280 aa), OTERR_RS05915 (WP_149425132.1, 259 aa), OTERR_RS07580 (WP_149425342.1, 316 aa), OTERR_RS07585 (WP_149425343.1, 262 aa), OTERR_RS08100 (WP_149425413.1, 290 aa), OTERR_RS08770 (WP_054620815.1, 274 aa), OTERR_RS10050 (WP_149425664.1, 262 aa), OTERR_RS13600 (WP_149426101.1, 266 aa)
  5-enolpyruvoyl-6-hydroxy-2-succinyl-cyclohex-3-ene-1-carboxylate = (1R,6R)-6-hydroxy-2-succinyl-cyclohexa-2,4-diene-1-carboxylate + pyruvate
- MenE/FadK, O-succinylbenzoic acid-CoA ligase (COG0318; EC 6.2.1.26): OTERR_RS00765 (WP_149424550.1, 543 aa), OTERR_RS01930 (WP_149424688.1, 509 aa), OTERR_RS03010 (WP_149424814.1, 714 aa), OTERR_RS05165 (WP_149425061.1, 571 aa), OTERR_RS09375 (WP_149425591.1, 546 aa), OTERR_RS10890 (WP_149425758.1, 505 aa), OTERR_RS11305 (WP_149425807.1, 528 aa)
  2-succinylbenzoate + ATP + CoA = 2-succinylbenzoyl-CoA + AMP + diphosphate
- FadM, 1,4-dihydroxy-2-naphthoyl-CoA hydrolase (COG0824; EC 3.1.2.28): OTERR_RS01390 (WP_149424619.1, 148 aa), OTERR_RS05885 (WP_149425128.1, 143 aa), OTERR_RS09205 (WP_054621726.1, 135 aa)
  1,4-dihydroxy-2-naphthoyl-CoA + H2O = 1,4-dihydroxy-2-naphthoate + CoA + H(+)
- MenA, 1,4-dihydroxy-2-naphthoate polyprenyltransferase (COG1575; EC 2.5.1.74): OTERR_RS03415 (WP_149424869.1, 312 aa)
  an all-trans-polyprenyl diphosphate + 1,4-dihydroxy-2-naphthoate + H(+) = a 2-demethylmenaquinol + CO2 + diphosphate
Not found in this genome: MenF (COG1169), MenD (COG1165), MenC (COG1441), MenB (COG0447), MqnA (COG1427), Add (COG1816), MtnN (COG0775), MqnD (COG2107)
